Nitrogen metabolism in Vibrio nigripulchritudo SFn1
Subsystem of EMBL GEMs Vibrio nigripulchritudo SFn1, a genome-scale metabolic model of Vibrio nigripulchritudo SFn1. It holds 12 reactions and 10 genes.
The model file names no subsystems; reactions are grouped by the subsystem or pathway that their identifiers have in BiGG, VMH, KEGG or MetaCyc, so a group may be only a fragment of its pathway.

reaction | equation | compartment | EC | gene rule | PMID
4-(2-Aminoethyl)-1,2-benzenediol:oxygen oxidoreductase(deaminating)(flavin-containing) | Dopamine + H2O + O2 → 3,4-Dihydroxyphenylacetaldehyde + Hydrogen peroxide + Ammonium | periplasm | 1.4.99.4 | - | -
Agmatine deaminase | Agmatine + H2O → H+ + Ammonium + N-Carbamoylputrescine | cytosol | 3.5.3.12 | - | -
N-carbamoylputrescine amidohydrolase | 2 H+ + 2 H2O + N-Carbamoylputrescine → Bicarbonate + Ammonium + Putrescine | cytosol | - | WP_038199604.1 | -
Allantoinase | Allantoin + H2O → Allantoate + H+ | cytosol | 3.5.2.5 | WP_022561504.1 or WP_022561659.1 | -
GLYCL 2 | CO2 + 5,10-Methylenetetrahydrofolate + NADH + Ammonium → Glycine + NAD+ + 5,6,7,8-Tetrahydrofolate | cytosol | 2.1.2.10 | WP_022561196.1 | -
NADH:flavorubredoxin oxidoreductase | H+ + NADH + 2 Nitric oxide → H2O + Nitrous oxide + NAD+ | cytosol | 1.7.1.14 | - | -
Nitrate reductase (Ubiquinol-8) | Ubiquinol-8 [cytosol] + Nitrate [periplasm] → Ubiquinone-8 [cytosol] + H2O [periplasm] + Nitrite [periplasm] | several | - | QMG91_RS24330 and napA and QMG91_RS24335 | -
Nitrate reductase (Menaquinol-8) (periplasm) | Menaquinol 8 [cytosol] + Nitrate [periplasm] → Menaquinone 8 [cytosol] + H2O [periplasm] + Nitrite [periplasm] | several | 1.7.99.4 | QMG91_RS24330 and napA and QMG91_RS24335 | -
Nitric oxide dioxygenase | NADH + 2 Nitric oxide + 2 O2 → H+ + NAD+ + 2 Nitrate | cytosol | 1.14.12.17 | WP_022551731.1 | -
Nitrate reductase (Cytochrome c) periplasmic | 4 H+ [cytosol] + Nitrate [cytosol] + 2 Ferrocytochrome C [cytosol] → H2O [cytosol] + Nitrite [cytosol] + 2 H+ [periplasm] + 2 Ferricytochrome c [cytosol] | several | - | - | -
Nitric oxide dioxygenase | NADPH + 2 Nitric oxide + 2 O2 → H+ + NADP+ + 2 Nitrate | cytosol | 1.14.12.17 | WP_022551731.1 | -
Ureidoglycolate hydrolase | 2 H+ + H2O + (-)-Ureidoglycolate → CO2 + Glyoxylate + 2 Ammonium | cytosol | 3.5.3.19 | WP_022551632.1 or WP_022561656.1 | -